EMBL GEMs Marinomonas aquimarina CECT 5080: Folate Metabolism
Organism: Marinomonas aquimarina CECT 5080
11 reactions and 8 genes.
The model file names no subsystems; reactions are grouped by the subsystem or pathway that their identifiers have in BiGG, VMH, KEGG or MetaCyc, so a group may be only a fragment of its pathway.

1. Glycolaldehyde dehydrogenase, EC 1.2.1.21
   Glycolaldehyde + H2O + NAD+ → Glycolate + 2 H+ + NADH  (cytosol)

2. 2-amino-4-hydroxy-6-hydroxymethyldihydropteridine diphosphokinase
   ATP + 2 Amino 4 hydroxy 6 hydroxymethyl 7 8 dihydropteridine → AMP + H+ + 2 Amino 4 hydroxy 6 hydroxymethyl 7 8 dihydropteridine diphosphate  (cytosol)

3. Dihydropteroate synthase, EC 2.5.1.15
   4-Aminobenzoate + 2 Amino 4 hydroxy 6 hydroxymethyl 7 8 dihydropteridine diphosphate → Dihydropteroate + Diphosphate  (cytosol)
   Genes: WP_067206212.1

4. Methylenetetrahydrofolate dehydrogenase (NADP), EC 1.5.1.5
   5,10-Methylenetetrahydrofolate + NADP+ ⇌ 5,10-Methenyltetrahydrofolate + NADPH  (cytosol)
   Genes: WP_067212039.1

5. Methenyltetrahydrofolate cyclohydrolase, EC 3.5.4.9
   H2O + 5,10-Methenyltetrahydrofolate ⇌ 10-Formyltetrahydrofolate + H+  (cytosol)
   Genes: WP_067212039.1

6. Formyltetrahydrofolate deformylase, EC 3.5.1.10
   10-Formyltetrahydrofolate + H2O → Formate + H+ + 5,6,7,8-Tetrahydrofolate  (cytosol)
   Genes: WP_067208969.1 or WP_067211070.1

7. Tetrahydrofolate aminomethyltransferase, EC 2.1.2.10
   H2O + 5,10-Methenyltetrahydrofolate → 5-Formyltetrahydrofolate + H+  (cytosol)
   Genes: WP_067209404.1

8. Aminomethyltransferase, EC 2.1.2.10
   5-Formyltetrahydrofolate + H+ → H2O + 5,10-Methenyltetrahydrofolate  (cytosol)
   Genes: WP_067209890.1

9. 5 10 methylenetetrahydrofolatereductase  NADPH, EC 1.5.1.20
   2 H+ + 5,10-Methylenetetrahydrofolate + NADPH → 5-Methyltetrahydrofolate + NADP+  (cytosol)
   Genes: WP_082861065.1

10. Dihydrofolate reductase
   7,8-Dihydrofolate + NADP+ ⇌ NADPH + Folate  (cytosol)
   Genes: WP_067211976.1

11. Folate reductase, EC 1.5.1.3
   NADPH + Folate → 7,8-Dihydrofolate + NADP+  (cytosol)